# Cell cycle organisation > organellar DNA replication > DNA gyrase complex

Organism: Oryza sativa ssp. japonica
Source: MapMan bin assignment (PLAZA 5.0)

Cell cycle organisation > organellar DNA replication > DNA gyrase complex > subunit B (1):
LOC4326261

Identifier: 13.5.3
Parent bin: Cell cycle organisation > organellar DNA replication
Child terms with annotated genes: Cell cycle organisation > organellar DNA replication > DNA gyrase complex > subunit B (1)
